Thiamine diphosphate biosynthesis in Aquicoccus porphyridii

Class: Cofactor biosynthesis. Proteins placed by automatic annotation (unreviewed entries).

Sub-pathway: 4-methyl-5-(2-phosphoethyl)-thiazole from 5-(2-hydroxyethyl)-4-methylthiazole
Step 1 of 1: hydroxyethylthiazole kinase (EC 2.7.1.50). Genes: thiM (FLO80_05465, A0A5A9ZK04)
  5-(2-hydroxyethyl)-4-methylthiazole + ATP = 4-methyl-5-(2-phosphooxyethyl)-thiazole + ADP + H(+) [RHEA:24212]

Sub-pathway: thiamine phosphate from 4-amino-2-methyl-5-diphosphomethylpyrimidine and 4-methyl-5-(2-phosphoethyl)-thiazole
Step 1 of 1: thiamine phosphate synthase (EC 2.5.1.3). Genes: thiE (FLO80_05470, A0A5A9ZKB7)
  2-[(2R,5Z)-2-carboxy-4-methylthiazol-5(2H)-ylidene]ethyl phosphate + 4-amino-2-methyl-5-(diphosphooxymethyl)pyrimidine + 2 H(+) = thiamine phosphate + CO2 + diphosphate [RHEA:47844]
  2-(2-carboxy-4-methylthiazol-5-yl)ethyl phosphate + 4-amino-2-methyl-5-(diphosphooxymethyl)pyrimidine + 2 H(+) = thiamine phosphate + CO2 + diphosphate [RHEA:47848]
  4-methyl-5-(2-phosphooxyethyl)-thiazole + 4-amino-2-methyl-5-(diphosphooxymethyl)pyrimidine + H(+) = thiamine phosphate + diphosphate [RHEA:22328]

Not placed at a step:
Member: phosphomethylpyrimidine synthase (EC 4.1.99.17). Genes: thiC (FLO80_05460, A0A5A9ZK17)
  5-amino-1-(5-phospho-beta-D-ribosyl)imidazole + S-adenosyl-L-methionine = 4-amino-2-methyl-5-(phosphooxymethyl)pyrimidine + CO + 5'-deoxyadenosine + formate + L-methionine + 3 H(+) [RHEA:24840]
